Ligand: K4DBR2
Organism: Solanum lycopersicum

Receptors in cell-cell communication lists:
K4CFP9: listed by PlantPhoneDB; from orthologs